Organism: Devosia chinhatensis. Proteins placed by automatic annotation (unreviewed entries).

Sub-pathway: (S)-malate from isocitrate
Step 2 of 2: malate synthase (EC 2.3.3.9). Genes: glcB (VE26_10685, A0A0F5FEN7), glcB (VE26_04830, A0A0F5FK75)
  glyoxylate + acetyl-CoA + H2O = (S)-malate + CoA + H(+) [RHEA:18181]

Pathway: glyoxylate cycle (carbohydrate metabolism) in Devosia chinhatensis.
